A KEGG organism pathway
Organism: Thiocystis violascens (Prokaryotes > Bacteria > other Gammaproteobacteria > Thiocystis)
Projected from a reference pathway through KEGG orthologs, so not all of it need apply to this organism.

## Reaction sequence 1 (genes listed for only part of it)
1) UDP-N-acetyl-alpha-D-glucosamine => UDP-3-O-(3-hydroxytetradecanoyl)-N-acetylglucosamine. (3R)-3-Hydroxytetradecanoyl-[acyl-carrier protein] + UDP-N-acetyl-alpha-D-glucosamine <=> Acyl-carrier protein + UDP-3-O-(3-hydroxytetradecanoyl)-N-acetylglucosamine (R04567, EC 2.3.1.129). Catalysed by UDP-N-acetylglucosamine acyltransferase: Thivi_1113, Thivi_2757.
2) UDP-3-O-(3-hydroxytetradecanoyl)-N-acetylglucosamine => UDP-3-O-(3-hydroxytetradecanoyl)-D-glucosamine. UDP-3-O-(3-hydroxytetradecanoyl)-N-acetylglucosamine + H2O <=> UDP-3-O-(3-hydroxytetradecanoyl)-D-glucosamine + Acetate (R04587, EC 3.5.1.108). Catalysed by UDP-3-O-[3-hydroxymyristoyl] N-acetylglucosamine deacetylase: Thivi_2312.
3) UDP-3-O-(3-hydroxytetradecanoyl)-D-glucosamine => UDP-2,3-bis(3-hydroxytetradecanoyl)glucosamine. UDP-3-O-(3-hydroxytetradecanoyl)-D-glucosamine + (3R)-3-Hydroxytetradecanoyl-[acyl-carrier protein] <=> UDP-2,3-bis(3-hydroxytetradecanoyl)glucosamine + Acyl-carrier protein (R04550, EC 2.3.1.191). Catalysed by UDP-3-O-[3-hydroxymyristoyl] glucosamine N-acyltransferase: Thivi_2212, Thivi_2755.
4) UDP-2,3-bis(3-hydroxytetradecanoyl)glucosamine => Lipid X. UDP-2,3-bis(3-hydroxytetradecanoyl)glucosamine + H2O <=> UMP + Lipid X (R04549, EC 3.6.1.54). Catalysed by UDP-2,3-diacylglucosamine hydrolase: Thivi_2703.
5) UDP-2,3-bis(3-hydroxytetradecanoyl)glucosamine + Lipid X => Lipid A disaccharide. UDP-2,3-bis(3-hydroxytetradecanoyl)glucosamine + Lipid X <=> UDP + Lipid A disaccharide (R04606, EC 2.4.1.182). Catalysed by lipid-A-disaccharide synthase: Thivi_2758.
6) Lipid A disaccharide => 2,3,2'3'-Tetrakis(3-hydroxytetradecanoyl)-D-glucosaminyl-1,6-beta-D-glucosamine 1,4'-bisphosphate. ATP + Lipid A disaccharide <=> ADP + 2,3,2'3'-Tetrakis(3-hydroxytetradecanoyl)-D-glucosaminyl-1,6-beta-D-glucosamine 1,4'-bisphosphate (R04657, EC 2.7.1.130). Catalysed by tetraacyldisaccharide 4'-kinase: Thivi_3808.
7) 2,3,2'3'-Tetrakis(3-hydroxytetradecanoyl)-D-glucosaminyl-1,6-beta-D-glucosamine 1,4'-bisphosphate => 3-Deoxy-D-manno-octulosonyl-lipid IV(A). 2,3,2'3'-Tetrakis(3-hydroxytetradecanoyl)-D-glucosaminyl-1,6-beta-D-glucosamine 1,4'-bisphosphate + CMP-3-deoxy-D-manno-octulosonate <=> 3-Deoxy-D-manno-octulosonyl-lipid IV(A) + CMP (R04658, EC 2.4.99.12). Catalysed by 3-deoxy-D-manno-octulosonic-acid transferase: Thivi_2103.
8) 3-Deoxy-D-manno-octulosonyl-lipid IV(A) => KDO2-lipid IVA. 3-Deoxy-D-manno-octulosonyl-lipid IV(A) + CMP-3-deoxy-D-manno-octulosonate <=> KDO2-lipid IVA + CMP (R05074, EC 2.4.99.13). Catalysed by 3-deoxy-D-manno-octulosonic-acid transferase: Thivi_2103.
9) KDO2-lipid IVA => Lauroyl-KDO2-lipid IV(A). Dodecanoyl-[acyl-carrier protein] + KDO2-lipid IVA <=> Lauroyl-KDO2-lipid IV(A) + Acyl-carrier protein (R05146, EC 2.3.1.241). Catalysed by Kdo2-lipid IVA lauroyltransferase/acyltransferase: Thivi_3140, Thivi_4585.
10) Lauroyl-KDO2-lipid IV(A) => KDO2-lipid A. Reaction R05075. No gene is listed for this step.

## Further reactions
  Octadecanoyl-[acyl-carrier protein] + H. pylori KDO2-lipid IVA <=> Stearoyl-KDO2-lipid IVA + Acyl-carrier protein (R12193, EC 2.3.1.-). Catalysed by Kdo2-lipid IVA lauroyltransferase/acyltransferase: Thivi_3140, Thivi_4585.
  3-Deoxy-D-manno-octulosonyl-lipid IV(A) + CMP-3-deoxy-D-manno-octulosonate <=> Di[3-deoxy-D-manno-octulosonyl]-lipid IV(A) + CMP (R06285, EC 2.4.99.13). Catalysed by 3-deoxy-D-manno-octulosonic-acid transferase: Thivi_2103.

## Other genes on the map
  Thivi_2482: ADP-heptose:LPS heptosyltransferase [K02841; EC 2.4.99.23]

The pathway described above: Lipopolysaccharide biosynthesis - Thiocystis violascens
KEGG pathway tvi00540
Class: Metabolism > Glycan biosynthesis and metabolism

Lipopolysaccharide (LPS) is the major component of the outer membrane of Gram-negative bacteria consisting of three domains: a hydrophobic anchor called lipid A, a non-repeating core oligosaccharide (OS) and a repetitive glycan polymer called O-antigen or O-polysaccharide (O-PS). The enzymes for the biosynthesis of lipid A are well conserved among Gram-negative bacterial species. The core OS connecting lipid A with O-antigen is divided into inner and outer parts. Five core types, K-12 and R1-R4, are identified in Escherichia coli, with the common inner part composed of Kdo (ketodeoxyoctulosonic acid) and Hep (heptose) residues and the outer part made of various sugar residues. O-antigen is the most variable part used for serotyping of pathogenic Escherichia coli, where about 170 types are known. All three domains are involved in toxicity, pathogenicity, antimicrobial resistance and other activities.
